Pathway: Tyrosine metabolism - Treponema pallidum subsp. pallidum Nichols
KEGG pathway tpw00350
Organism: Treponema pallidum subsp. pallidum Nichols (Prokaryotes > Bacteria > Spirochaetota > Treponema)
Derived from the reference map by orthology, which does not show that the pathway is active here.
Only part of this genome's gene assignments is listed here.
Class: Metabolism > Amino acid metabolism

[Reactions]
- L-Tyrosine <=> 3-(4-Hydroxyphenyl)pyruvate. L-Tyrosine + 2-Oxoglutarate <=> 3-(4-Hydroxyphenyl)pyruvate + L-Glutamate (R00734, EC 2.6.1.1). Catalysed by aspartate aminotransferase: TPANIC_0223.
